ADP-L-glycero-beta-D-manno-heptose biosynthesis in Polynucleobacter aenigmaticus

Class: Nucleotide-sugar biosynthesis. Proteins placed by automatic annotation (unreviewed entries).

Sub-pathway: ADP-L-glycero-beta-D-manno-heptose from D-glycero-beta-D-manno-heptose 7-phosphate
Step 4 of 4: ADP-glyceromanno-heptose 6-epimerase (EC 5.1.3.20). Genes: hldD (CBI30_04225, A0A254Q0N0)
  ADP-D-glycero-beta-D-manno-heptose = ADP-L-glycero-beta-D-manno-heptose [RHEA:17577]
